# Ubiquinone and other terpenoid-quinone biosynthesis - Anneissia japonica (feather star)
KEGG pathway ajc00130
Organism: Anneissia japonica (feather star) (Eukaryotes > Animals > other Deuterostomes > Echinoderms)
Projected from a reference pathway through KEGG orthologs, so not all of it need apply to this organism.
Class: Metabolism > Metabolism of cofactors and vitamins

## Ubiquinone biosynthesis, eukaryotes, 4-hydroxybenzoate + polyprenyl-PP => ubiquinone (module M00128, complete in this genome)
1. 4-Hydroxybenzoate + all-trans-Polyprenyl diphosphate => 4-Hydroxy-3-polyprenylbenzoate. all-trans-Polyprenyl diphosphate + 4-Hydroxybenzoate <=> 4-Hydroxy-3-polyprenylbenzoate + Diphosphate (R05000, EC 2.5.1.39). Catalysed by 4-hydroxybenzoate polyprenyltransferase: 117112395.
2. 4-Hydroxy-3-polyprenylbenzoate => 3,4-Dihydroxy-5-polyprenylbenzoate. 4-Hydroxy-3-polyprenylbenzoate + 2 Reduced [2Fe-2S] ferredoxin + Oxygen + 2 H+ <=> 3,4-Dihydroxy-5-polyprenylbenzoate + 2 Oxidized [2Fe-2S] ferredoxin + H2O (R08770, EC 1.14.15.45). Catalysed by 4-hydroxy-3-polyprenylbenzoate 5-hydroxylase / 2-methoxy-6-polyprenylphenol 4-hydroxylase: 117107735.
3. 3,4-Dihydroxy-5-polyprenylbenzoate => 3-Methoxy-4-hydroxy-5-polyprenylbenzoate. 3,4-Dihydroxy-5-polyprenylbenzoate + S-Adenosyl-L-methionine <=> 3-Methoxy-4-hydroxy-5-polyprenylbenzoate + S-Adenosyl-L-homocysteine (R08771, EC 2.1.1.114). Catalysed by polyprenyldihydroxybenzoate methyltransferase / 3-demethylubiquinol 3-O-methyltransferase: 117100400.
4. 3-Methoxy-4-hydroxy-5-polyprenylbenzoate => 2-Polyprenyl-6-methoxyphenol. 3-Methoxy-4-hydroxy-5-polyprenylbenzoate <=> 2-Polyprenyl-6-methoxyphenol + CO2 (R08772, EC 4.1.1.130). Catalysed by 4-hydroxy-3-methoxy-5-polyprenylbenzoate decarboxylase: 117120959.
5. 2-Polyprenyl-6-methoxyphenol => 2-Methoxy-6-all-trans-polyprenyl-1,4-benzoquinol. 2-Polyprenyl-6-methoxyphenol + 2 Reduced [2Fe-2S] ferredoxin + Oxygen + 2 H+ <=> 2-Methoxy-6-all-trans-polyprenyl-1,4-benzoquinol + 2 Oxidized [2Fe-2S] ferredoxin + H2O (R13426, EC 1.14.15.46). Catalysed by 4-hydroxy-3-polyprenylbenzoate 5-hydroxylase / 2-methoxy-6-polyprenylphenol 4-hydroxylase: 117107735.
6. 2-Methoxy-6-all-trans-polyprenyl-1,4-benzoquinol => 5-Methoxy-2-methyl-3-(all-trans-polyprenyl)benzene-1,4-diol. S-Adenosyl-L-methionine + 2-Methoxy-6-all-trans-polyprenyl-1,4-benzoquinol <=> S-Adenosyl-L-homocysteine + 5-Methoxy-2-methyl-3-(all-trans-polyprenyl)benzene-1,4-diol (R09737, EC 2.1.1.201). Catalysed by 2-methoxy-6-polyprenyl-1,4-benzoquinol methylase: 117121907.
7. 5-Methoxy-2-methyl-3-(all-trans-polyprenyl)benzene-1,4-diol <=> 2-Polyprenyl-3-methyl-6-methoxy-1,4-benzoquinone. Reaction R13456. No gene is listed for this step.
8. 2-Polyprenyl-3-methyl-6-methoxy-1,4-benzoquinone => 2-Polyprenyl-3-methyl-5-hydroxy-6-methoxy-1,4-benzoquinone. 2-Polyprenyl-3-methyl-6-methoxy-1,4-benzoquinone + NADH + Oxygen <=> 2-Polyprenyl-3-methyl-5-hydroxy-6-methoxy-1,4-benzoquinone + NAD+ + H2O (R13408, EC 1.14.13.253). Catalysed by 3-demethoxyubiquinone 3-hydroxylase (NADH): 117118087.
9. 2-Polyprenyl-3-methyl-5-hydroxy-6-methoxy-1,4-benzoquinone <=> Ubiquinone. 2-Polyprenyl-3-methyl-5-hydroxy-6-methoxy-1,4-benzoquinone + S-Adenosyl-L-methionine <=> Ubiquinone + S-Adenosyl-L-homocysteine (R08781, EC 2.1.1.64). Catalysed by polyprenyldihydroxybenzoate methyltransferase / 3-demethylubiquinol 3-O-methyltransferase: 117100400.

## Further reactions
  5-Methoxy-2-methyl-3-(all-trans-polyprenyl)benzene-1,4-diol => 3-Demethylubiquinol. 5-Methoxy-2-methyl-3-(all-trans-polyprenyl)benzene-1,4-diol + Reduced acceptor + Oxygen <=> 3-Demethylubiquinol + Acceptor + H2O (R12067, EC 1.14.99.60). Catalysed by 3-demethoxyubiquinol 3-hydroxylase: 117118087.
  Phylloquinol => Vitamin K1 epoxide. Gla protein + Vitamin K1 epoxide + H2O <=> Gla protein precursor + Phylloquinol + CO2 + Oxygen (R05144, EC 4.1.1.90). Catalysed by vitamin K-dependent gamma-carboxylase: 117109834.
  Vitamin K1 epoxide => Phylloquinone. Phylloquinone + Oxidized dithiothreitol + H2O <=> Vitamin K1 epoxide + Dithiothreitol (R03511, EC 1.17.4.4). Catalysed by vitamin-K-epoxide reductase (warfarin-sensitive): 117116267.
  Links 2-Polyprenyl-3-methyl-6-methoxy-1,4-benzoquinone and 2-Polyprenyl-3-methyl-5-hydroxy-6-methoxy-1,4-benzoquinone. 2-Polyprenyl-3-methyl-6-methoxy-1,4-benzoquinone + Reduced acceptor + Oxygen <=> 2-Polyprenyl-3-methyl-5-hydroxy-6-methoxy-1,4-benzoquinone + Acceptor + H2O (R08775, EC 1.14.13.-). Catalysed by 3-demethoxyubiquinol 3-hydroxylase: 117118087.
  Menaquinol => 2,3-Epoxymenaquinone. 2,3-Epoxymenaquinone + Gla protein + H2O <=> Menaquinol + Gla protein precursor + CO2 + Oxygen (R09991, EC 4.1.1.90). Catalysed by vitamin K-dependent gamma-carboxylase: 117109834.
  2,3-Epoxymenaquinone => Menaquinone. 2,3-Epoxymenaquinone + Dithiothreitol <=> Menaquinone + Oxidized dithiothreitol + H2O (R09992, EC 1.17.4.4). Catalysed by vitamin-K-epoxide reductase (warfarin-sensitive): 117116267.
  L-Tyrosine => 3-(4-Hydroxyphenyl)pyruvate. L-Tyrosine + 2-Oxoglutarate <=> 3-(4-Hydroxyphenyl)pyruvate + L-Glutamate (R00734, EC 2.6.1.5). Catalysed by tyrosine aminotransferase: 117106895.
  3-(4-Hydroxyphenyl)pyruvate => Homogentisate. 3-(4-Hydroxyphenyl)pyruvate + Oxygen <=> Homogentisate + CO2 (R02521, EC 1.13.11.27). Catalysed by 4-hydroxyphenylpyruvate dioxygenase: 117118773.
  4-Coumarate => p-Coumaroyl-CoA. ATP + 4-Coumarate + CoA <=> AMP + Diphosphate + p-Coumaroyl-CoA (R01616, EC 6.2.1.12). Catalysed by 4-coumarate--CoA ligase: 117112444.
  2-Hexaprenyl-3-methyl-5-hydroxy-6-methoxy-1,4-benzoquinone => Ubiquinone. 2-Hexaprenyl-3-methyl-5-hydroxy-6-methoxy-1,4-benzoquinone + S-Adenosyl-L-methionine <=> Ubiquinone-6 + S-Adenosyl-L-homocysteine (R02175, EC 2.1.1.64). Catalysed by polyprenyldihydroxybenzoate methyltransferase / 3-demethylubiquinol 3-O-methyltransferase: 117100400.
  S-Adenosyl-L-methionine + 3-Demethylubiquinone-9 <=> S-Adenosyl-L-homocysteine + Ubiquinone-9 (R07235, EC 2.1.1.64). Catalysed by polyprenyldihydroxybenzoate methyltransferase / 3-demethylubiquinol 3-O-methyltransferase: 117100400.
  2-Polyprenyl-6-methoxyphenol + Oxygen <=> 2-Polyprenyl-6-methoxy-1,4-benzoquinone + H2O (R08773, EC 1.14.13.-). Catalysed by 4-hydroxy-3-polyprenylbenzoate 5-hydroxylase / 2-methoxy-6-polyprenylphenol 4-hydroxylase: 117107735.
  2-Polyprenyl-6-methoxy-1,4-benzoquinone + S-Adenosyl-L-methionine <=> 2-Polyprenyl-3-methyl-6-methoxy-1,4-benzoquinone + S-Adenosyl-L-homocysteine (R08774). Catalysed by 2-methoxy-6-polyprenyl-1,4-benzoquinol methylase: 117121907.

## Modules complete in this genome
  Ubiquinone biosynthesis, eukaryotes, 4-hydroxybenzoate + polyprenyl-PP => ubiquinone (M00128)
